Pathway: Homologous recombination - Clostridium drakei
KEGG pathway cdrk03440
Organism: Clostridium drakei (Prokaryotes > Bacteria > Clostridia > Clostridium)
The steps and any description are KEGG's general ones. This genome's genes are matched to them by orthology.
Class: Genetic Information Processing > Replication and repair

## Genes
* B9W14_03820: single-stranded-DNA-specific exonuclease RecJ [K07462; EC 3.1.-.-]
* B9W14_04085: single-stranded DNA-binding protein [K03111]
* B9W14_24440: single-stranded DNA-binding protein [K03111]
* B9W14_24555: DNA replication and repair protein RecF [K03629]
* B9W14_02070: DNA repair protein RecO [K03584]
* B9W14_24740: recombination protein RecR [K06187]
* B9W14_05725: DNA recombination/repair protein RecA [K03553]
* B9W14_20465: DNA polymerase I [K02335; EC 2.7.7.7]
* B9W14_20780: Holliday junction branch migration protein RuvA [K03550]
* B9W14_20775: Holliday junction branch migration DNA helicase RuvB [K03551; EC 5.6.2.4]
* B9W14_05415: DNA helicase RecG [K03655; EC 5.6.2.4]
* B9W14_00050: AAA family ATPase [K03581; EC 3.1.11.5]
* B9W14_25625: AAA family ATPase [K03581; EC 3.1.11.5]
* B9W14_23005: DNA polymerase III subunit alpha [K02337; EC 2.7.7.7]
* B9W14_06845: PolC-type DNA polymerase III [K03763; EC 2.7.7.7]
* B9W14_24545: DNA polymerase III subunit beta [K02338; EC 2.7.7.7]
* B9W14_24730: DNA polymerase III subunit gamma/tau [K02343; EC 2.7.7.7]
* B9W14_01935: DNA polymerase III subunit delta [K02340; EC 2.7.7.7]
* B9W14_24935: hypothetical protein [K02341; EC 2.7.7.7]
* B9W14_16545: DNA polymerase III subunit epsilon [K02342; EC 2.7.7.7]
* B9W14_18940: DNA polymerase III subunit epsilon [K02342; EC 2.7.7.7]
* B9W14_05340: primosomal protein N' [K04066; EC 5.6.2.4]
